# Small cell lung cancer - Myotis davidii (David's myotis)
KEGG pathway myd05222
Organism: Myotis davidii (David's myotis) (Eukaryotes > Animals > Mammals > Chiroptera)
Derived from the reference map by orthology, which does not show that the pathway is active here.
Class: Human Diseases > Cancer: specific types

Interactions and regulation (reference wiring, genes placed by orthology)
* Retinoate/9-cis-Retinoic acid has lost its interaction with the complex of RXRA/RXRB/RXRG + RARB.
* BCL2 inhibits BAX.
* TP53 has lost its interaction with CDKN1A, GADD45B/GADD45A/GADD45G, BAX, BAK1, DDB2 and POLK.
* 102752458 [CYC] group (102752458 [CYC], 102759877 [CYC], 102771029 [CYC], 102774832 [CYC]) has lost its interaction with CASP9.
* CASP9 has lost its interaction with CASP3.
* APAF1 has lost its interaction with CASP9.
* E2F1/E2F2/E2F3 dissociates from RB1.
* The complex of MAX + MYC induces expression of the complex of CDK4/CDK6 + CCND1 and CKS1B/CKS2.
* The complex of MAX + MYC inhibits ZBTB17.
* ZBTB17 induces expression of 102765197 [CDKN2B]/102766057 [CDKN2B].
* 102765197 [CDKN2B]/102766057 [CDKN2B] inhibits the complex of CDK4/CDK6 + CCND1.
* The complex of CDK4/CDK6 + CCND1 phosphorylates RB1.
* CKS1B/CKS2 activates SKP2.
* SKP2 inhibits CDKN1B.
* CDKN1B inhibits the complex of CCNE2/CCNE1 + CDK2.
* The complex of CCNE2/CCNE1 + CDK2 phosphorylates RB1.
* LAMC1 group (LAMC1, LAMB1, LAMA2, LAMA1, FN1, COL4A2, COL4A1, COL4A4, COL4A3, COL4A5, COL4A6, LAMA3, LAMA5, LAMA4, LAMB2, LAMB3, LAMB4, LAMC2, LAMC3, 102774233 [LAMA3_5], 107184686 [LAMA3_5]) activates the complex of ITGB1 + ITGA2B group (ITGA2B, ITGA2, ITGA3, ITGA6, ITGAV).
* The complex of ITGB1 + ITGA2B group activates PTK2.
* PTK2 activates PIK3CA group (PIK3CA, PIK3CB, PIK3CD, PIK3R1, PIK3R3, PIK3R2).
* PIK3CA group is linked to AKT3/AKT2 via Phosphatidylinositol-3,4,5-trisphosphate.
* AKT3/AKT2 activates CHUK/IKBKB/IKBKG by phosphorylation.
* CHUK/IKBKB/IKBKG phosphorylates NFKBIA.
* NFKBIA dissociates from NFKB1/RELA.
* NFKB1/RELA induces expression of CCND1, BIRC2/BIRC3/XIAP, BCL2L1, TRAF1 group (TRAF1, TRAF2, TRAF3, TRAF6, TRAF4, TRAF5), PTGS2 and NOS2.
* PTEN has lost its interaction with Phosphatidylinositol-3,4,5-trisphosphate.

Genes
* PIK3CA (102758951): phosphatidylinositol-4,5-bisphosphate 3-kinase catalytic subunit alpha [K00922; EC 2.7.1.153]
* PIK3CB (102764343): phosphatidylinositol-4,5-bisphosphate 3-kinase catalytic subunit beta [K00922; EC 2.7.1.153]
* PIK3CD (102766356): phosphatidylinositol-4,5-bisphosphate 3-kinase catalytic subunit delta [K00922; EC 2.7.1.153]
* PTEN (102755323): phosphatase and tensin homolog [K01110; EC 3.1.3.16, 3.1.3.48, 3.1.3.67]
* 102761500: bis(5'-adenosyl)-triphosphatase [K01522; EC 3.6.1.29]
* FHIT (102773714): fragile histidine triad [K01522; EC 3.6.1.29]
* APAF1 (102773861): apoptotic peptidase activating factor 1 [K02084]
* CDK4 (102758995): cyclin dependent kinase 4 [K02089; EC 2.7.11.22]
* CDK6 (102760528): cyclin dependent kinase 6 [K02091; EC 2.7.11.22]
* BAX (102761803): BCL2 associated X, apoptosis regulator [K02159]
* BCL2 (102769473): BCL2, apoptosis regulator [K02161]
* CASP3 (102760961): caspase 3 [K02187; EC 3.4.22.56]
* CDK2 (102756838): cyclin dependent kinase 2 [K02206; EC 2.7.11.22]
* CKS1B (102755525): cyclin-dependent kinase regulatory subunit CKS1 [K02219]
* CKS2 (102773164): cyclin-dependent kinase regulatory subunit CKS1 [K02219]
* NFKB1 (102770715): nuclear factor kappa B subunit 1 [K02580]
* PIK3R1 (102753036): phosphoinositide-3-kinase regulatory subunit 1 [K02649]
* PIK3R3 (102760468): phosphoinositide-3-kinase regulatory subunit 3 [K02649]
* PIK3R2 (102763670): phosphoinositide-3-kinase regulatory subunit 2 [K02649]
* TRAF1 (102773676): TNF receptor-associated factor 1 [K03172]
* TRAF2 (102772361): TNF receptor associated factor 2 [K03173; EC 2.3.2.27]
* TRAF3 (102771530): TNF receptor associated factor 3 [K03174]
* TRAF6 (102765934): TNF receptor associated factor 6 [K03175; EC 2.3.2.27]
* POLK (102767828): DNA polymerase kappa [K03511; EC 2.7.7.7]
* SKP2 (102770564): S-phase kinase associated protein 2 [K03875]
* MYC (102758544): v-myc avian myelocytomatosis viral oncogene homolog [K04377]
* CASP9 (102759481): caspase 9 [K04399; EC 3.4.22.62]
* GADD45B (102751752): growth arrest and DNA damage inducible beta [K04402]
* GADD45A (102752386): growth arrest and DNA damage inducible alpha [K04402]
* GADD45G (102771581): growth arrest and DNA damage inducible gamma [K04402]
* TP53 (102759012): tumor protein p53 [K04451]
* MAX (102775328): MYC associated factor X [K04453]
* AKT3 (102772266): AKT serine/threonine kinase 3 [K04456; EC 2.7.11.1]
* AKT2 (102773065): AKT serine/threonine kinase 2 [K04456; EC 2.7.11.1]
* CHUK (102760888): conserved helix-loop-helix ubiquitous kinase [K04467; EC 2.7.11.10]
* CCND1 (102759793): cyclin D1 [K04503]
* BCL2L1 (102753986): BCL2 like 1 [K04570]
* 102765197: cyclin-dependent kinase inhibitor 2B [K04685]
* 102766057: cyclin-dependent kinase inhibitor 2B [K04685]
* XIAP (102755332): X-linked inhibitor of apoptosis [K04725; EC 2.3.2.27]
* NFKBIA (102763089): NFKB inhibitor alpha [K04734]
* RELA (102770704): RELA proto-oncogene, NF-kB subunit [K04735]
* LAMC1 (102757457): laminin subunit gamma 1 [K05635]
* LAMB1 (102774918): laminin subunit beta 1 [K05636]
* LAMA2 (102770077): laminin subunit alpha 2 [K05637]
* LAMA1 (102773720): laminin subunit alpha 1 [K05637]
* FN1 (102753951): fibronectin 1 [K05717]
* ITGB1 (102757018): integrin subunit beta 1 [K05719]
* PTK2 (102754742): protein tyrosine kinase 2 [K05725; EC 2.7.10.2]
* COL4A2 (102752490): collagen type IV alpha 2 chain [K06237]
* COL4A1 (102752777): collagen type IV alpha 1 chain [K06237]
* COL4A4 (102764359): collagen type IV alpha 4 chain [K06237]
* COL4A3 (102764638): collagen type IV alpha 3 chain [K06237]
* COL4A5 (102768696): collagen type IV alpha 5 chain [K06237]
* COL4A6 (102774545): collagen type IV alpha 6 chain [K06237]
* LAMA3 (102772050): laminin subunit alpha-3 [K06240]
* 102774233: laminin subunit alpha-3-like [K06240]
* LAMA5 (102774792): laminin subunit alpha 5 [K06240]
* 107184686: laminin subunit alpha-3-like [K06240]
* LAMA4 (102773988): laminin subunit alpha 4 [K06241]
* LAMB2 (102765623): laminin subunit beta 2 [K06243]
* LAMB3 (102772410): laminin subunit beta 3 [K06244]
* LAMB4 (102774343): laminin subunit beta 4 [K06245]
* LAMC2 (102756895): laminin subunit gamma 2 [K06246]
* LAMC3 (102762957): laminin subunit gamma 3 [K06247]
* ITGA2B (102767172): integrin subunit alpha 2b [K06476]
* ITGA2 (102760052): integrin subunit alpha 2 [K06481]
* ITGA3 (102751287): integrin subunit alpha 3 [K06482]
* ITGA6 (102771141): integrin subunit alpha 6 [K06485]
* ITGAV (102763517): integrin subunit alpha V [K06487]
* RB1 (102766251): RB transcriptional corepressor 1 [K06618]
* E2F3 (102768307): E2F transcription factor 3 [K06620]
* CDKN1B (102767192): cyclin dependent kinase inhibitor 1B [K06624]
* CDKN1A (102773038): cyclin dependent kinase inhibitor 1A [K06625]
* CCNE2 (102763547): cyclin E2 [K06626]
* CCNE1 (102769827): cyclin E1 [K06626]
* IKBKB (102773824): inhibitor of nuclear factor kappa B kinase subunit beta [K07209; EC 2.7.11.10]
* IKBKG (102772051): inhibitor of nuclear factor kappa B kinase subunit gamma [K07210]
* RXRA (102762226): retinoid X receptor alpha [K08524]
* RXRB (102766946): retinoid X receptor beta [K08525]
* RXRG (102765652): retinoid X receptor gamma [K08526]
* RARB (102759417): retinoic acid receptor beta [K08528]
* 102752458: cytochrome c [K08738]
* 102759877: cytochrome c [K08738]
* 102771029: cytochrome c [K08738]
* 102774832: cytochrome c [K08738]
* E2F2 (102755439): E2F transcription factor 2 [K09389]
* TRAF4 (102768459): TNF receptor-associated factor 4 [K09848]
* TRAF5 (102764568): TNF receptor associated factor 5 [K09849]
* DDB2 (102756511): damage specific DNA binding protein 2 [K10140]
* ZBTB17 (102758384): zinc finger and BTB domain containing 17 [K10500]
* PTGS2 (102774808): prostaglandin-endoperoxide synthase 2 [K11987; EC 1.14.99.1]
* NOS2 (102768087): nitric oxide synthase 2 [K13241; EC 1.14.13.39]
* BAK1 (102764949): BCL2 antagonist/killer 1 [K14021]
* BIRC2 (102771967): baculoviral IAP repeat containing 2 [K16060]
* BIRC3 (102772449): baculoviral IAP repeat containing 3 [K16060]
* E2F1 (102759026): E2F transcription factor 1 [K17454]
